Pathway: Valine, leucine and isoleucine degradation - Otolemur garnettii (small-eared galago)
KEGG pathway oga00280
Organism: Otolemur garnettii (small-eared galago) (Eukaryotes > Animals > Mammals > Primates)
The steps and any description are KEGG's general ones. This genome's genes are matched to them by orthology.
Class: Metabolism > Amino acid metabolism

Leucine degradation, leucine => acetoacetate + acetyl-CoA (module M00036, complete in this genome):
1) L-Leucine <=> 4-Methyl-2-oxopentanoate. L-Leucine + 2-Oxoglutarate <=> 4-Methyl-2-oxopentanoate + L-Glutamate (R01090, EC 2.6.1.42). Catalysed by branched-chain amino acid aminotransferase: BCAT1 (100941265), BCAT2 (100958775).
2) 4-Methyl-2-oxopentanoate + Enzyme N6-(lipoyl)lysine => [Dihydrolipoyllysine-residue (2-methylpropanoyl)transferase] S-(3-methylbutanoyl)dihydrolipoyllysine. 4-Methyl-2-oxopentanoate + Thiamin diphosphate <=> 3-Methyl-1-hydroxybutyl-ThPP + CO2 (R07601, EC 1.2.4.4). Catalysed by 2-oxoisovalerate dehydrogenase E1 component subunit alpha: BCKDHA (100948382); 2-oxoisovalerate dehydrogenase E1 component subunit beta: BCKDHB (100951376). Then: 3-Methyl-1-hydroxybutyl-ThPP + Enzyme N6-(lipoyl)lysine <=> [Dihydrolipoyllysine-residue (2-methylpropanoyl)transferase] S-(3-methylbutanoyl)dihydrolipoyllysine + Thiamin diphosphate (R07602, EC 1.2.4.4). Catalysed by 2-oxoisovalerate dehydrogenase E1 component subunit alpha: BCKDHA; 2-oxoisovalerate dehydrogenase E1 component subunit beta: BCKDHB.
3) [Dihydrolipoyllysine-residue (2-methylpropanoyl)transferase] S-(3-methylbutanoyl)dihydrolipoyllysine => 3-Methylbutanoyl-CoA + Enzyme N6-(dihydrolipoyl)lysine. 3-Methylbutanoyl-CoA + Enzyme N6-(dihydrolipoyl)lysine <=> CoA + [Dihydrolipoyllysine-residue (2-methylpropanoyl)transferase] S-(3-methylbutanoyl)dihydrolipoyllysine (R04097, EC 2.3.1.168). Catalysed by 2-oxoisovalerate dehydrogenase E2 component (dihydrolipoyl transacylase): DBT (100962014).
4) Enzyme N6-(dihydrolipoyl)lysine => Enzyme N6-(lipoyl)lysine. Enzyme N6-(dihydrolipoyl)lysine + NAD+ <=> Enzyme N6-(lipoyl)lysine + NADH + H+ (R07618, EC 1.8.1.4). Catalysed by dihydrolipoyl dehydrogenase: DLD (100947397).
5) From the product of step 3: 3-Methylbutanoyl-CoA => 3-Methylcrotonyl-CoA. 3-Methylbutanoyl-CoA + FAD <=> 3-Methylcrotonyl-CoA + FADH2 (R04095, EC 1.3.8.4, 1.3.8.7). Catalysed by acyl-CoA dehydrogenase: ACADM (100946900); isovaleryl-CoA dehydrogenase: IVD (100954619).
6) 3-Methylcrotonyl-CoA => 3-Methylglutaconyl-CoA. ATP + 3-Methylcrotonyl-CoA + HCO3- <=> ADP + Orthophosphate + 3-Methylglutaconyl-CoA (R04138, EC 6.4.1.4). Catalysed by 3-methylcrotonyl-CoA carboxylase alpha subunit: MCCC1 (100963989); 3-methylcrotonyl-CoA carboxylase beta subunit: MCCC2 (100955425).
7) 3-Methylglutaconyl-CoA <=> (S)-3-Hydroxy-3-methylglutaryl-CoA. (S)-3-Hydroxy-3-methylglutaryl-CoA <=> 3-Methylglutaconyl-CoA + H2O (R02085, EC 4.2.1.18). Catalysed by methylglutaconyl-CoA hydratase: AUH (100949357).
8) (S)-3-Hydroxy-3-methylglutaryl-CoA => Acetoacetate. (S)-3-Hydroxy-3-methylglutaryl-CoA <=> Acetyl-CoA + Acetoacetate (R01360, EC 4.1.3.4). Catalysed by hydroxymethylglutaryl-CoA lyase: HMGCL (100958224), HMGCLL1 (100960992).

Propanoyl-CoA metabolism, propanoyl-CoA => succinyl-CoA (module M00741, complete in this genome):
1) Propanoyl-CoA => (S)-Methylmalonyl-CoA. ATP + Propanoyl-CoA + HCO3- <=> ADP + Orthophosphate + (S)-Methylmalonyl-CoA (R01859, EC 6.4.1.3). Catalysed by propionyl-CoA carboxylase alpha subunit: PCCA (100962256); propionyl-CoA carboxylase beta subunit: PCCB (100962050).
2) (S)-Methylmalonyl-CoA <=> (R)-Methylmalonyl-CoA. (R)-Methylmalonyl-CoA <=> (S)-Methylmalonyl-CoA (R02765, EC 5.1.99.1). Catalysed by methylmalonyl-CoA/ethylmalonyl-CoA epimerase: MCEE (100949302).
3) (R)-Methylmalonyl-CoA <=> Succinyl-CoA (R00833, EC 5.4.99.2). Catalysed by methylmalonyl-CoA mutase: MMUT (100947640).

Further reactions:
- 3-Methyl-2-oxobutanoic acid + Thiamin diphosphate => 2-Methyl-1-hydroxypropyl-ThPP. 3-Methyl-2-oxobutanoic acid + Thiamin diphosphate <=> 2-Methyl-1-hydroxypropyl-ThPP + CO2 (R07599, EC 1.2.4.4). Catalysed by 2-oxoisovalerate dehydrogenase E1 component subunit alpha: BCKDHA; 2-oxoisovalerate dehydrogenase E1 component subunit beta: BCKDHB.
- 2-Methyl-1-hydroxypropyl-ThPP + Enzyme N6-(lipoyl)lysine <=> [Dihydrolipoyllysine-residue (2-methylpropanoyl)transferase] S-(2-methylpropanoyl)dihydrolipoyllysine + Thiamin diphosphate (R07600, EC 1.2.4.4). Catalysed by 2-oxoisovalerate dehydrogenase E1 component subunit alpha: BCKDHA; 2-oxoisovalerate dehydrogenase E1 component subunit beta: BCKDHB.
- (S)-3-Methyl-2-oxopentanoic acid + Thiamin diphosphate => 2-Methyl-1-hydroxybutyl-ThPP. (S)-3-Methyl-2-oxopentanoic acid + Thiamin diphosphate <=> 2-Methyl-1-hydroxybutyl-ThPP + CO2 (R07603, EC 1.2.4.4). Catalysed by 2-oxoisovalerate dehydrogenase E1 component subunit alpha: BCKDHA; 2-oxoisovalerate dehydrogenase E1 component subunit beta: BCKDHB.
- Enzyme N6-(lipoyl)lysine + 2-Methyl-1-hydroxybutyl-ThPP => [Dihydrolipoyllysine-residue (2-methylpropanoyl)transferase] S-(2-methylbutanoyl)dihydrolipoyllysine + Thiamin diphosphate. 2-Methyl-1-hydroxybutyl-ThPP + Enzyme N6-(lipoyl)lysine <=> [Dihydrolipoyllysine-residue (2-methylpropanoyl)transferase] S-(2-methylbutanoyl)dihydrolipoyllysine + Thiamin diphosphate (R07604, EC 1.2.4.4). Catalysed by 2-oxoisovalerate dehydrogenase E1 component subunit alpha: BCKDHA; 2-oxoisovalerate dehydrogenase E1 component subunit beta: BCKDHB.
- [Dihydrolipoyllysine-residue (2-methylpropanoyl)transferase] S-(2-methylbutanoyl)dihydrolipoyllysine => (S)-2-Methylbutanoyl-CoA + Enzyme N6-(dihydrolipoyl)lysine. (S)-2-Methylbutanoyl-CoA + Enzyme N6-(dihydrolipoyl)lysine <=> CoA + [Dihydrolipoyllysine-residue (2-methylpropanoyl)transferase] S-(2-methylbutanoyl)dihydrolipoyllysine (R03174, EC 2.3.1.168). Catalysed by 2-oxoisovalerate dehydrogenase E2 component (dihydrolipoyl transacylase): DBT.
- (S)-2-Methylbutanoyl-CoA => 2-Methylbut-2-enoyl-CoA. (S)-2-Methylbutanoyl-CoA + Acceptor <=> 2-Methylbut-2-enoyl-CoA + Reduced acceptor (R03172, EC 1.3.8.1, 1.3.8.5, 1.3.8.7). Catalysed by butyryl-CoA dehydrogenase: ACADS (100963935); acyl-CoA dehydrogenase: ACADM; short-chain 2-methylacyl-CoA dehydrogenase: ACADSB (100953370).
- 2-Methylbut-2-enoyl-CoA => (2S,3S)-3-Hydroxy-2-methylbutanoyl-CoA. (2S,3S)-3-Hydroxy-2-methylbutanoyl-CoA <=> 2-Methylbut-2-enoyl-CoA + H2O (R04204, EC 4.2.1.17). Catalysed by enoyl-CoA hydratase: ECHS1 (100966373); enoyl-CoA hydratase / 3-hydroxyacyl-CoA dehydrogenase / 3,2-trans-enoyl-CoA isomerase: EHHADH (100965096); enoyl-CoA hydratase / long-chain 3-hydroxyacyl-CoA dehydrogenase: HADHA (100956476), 100959271.
- (2S,3S)-3-Hydroxy-2-methylbutanoyl-CoA <=> 2-Methylacetoacetyl-CoA. (2S,3S)-3-Hydroxy-2-methylbutanoyl-CoA + NAD+ <=> 2-Methylacetoacetyl-CoA + NADH + H+ (R04203, EC 1.1.1.178, 1.1.1.35). Catalysed by 3-hydroxyacyl-CoA dehydrogenase: HADH (100958096); enoyl-CoA hydratase / 3-hydroxyacyl-CoA dehydrogenase / 3,2-trans-enoyl-CoA isomerase: EHHADH; 3-hydroxyacyl-CoA dehydrogenase / 3-hydroxy-2-methylbutyryl-CoA dehydrogenase: HSD17B10 (100940377).
- 2-Methylacetoacetyl-CoA => Propanoyl-CoA + Acetyl-CoA. Propanoyl-CoA + Acetyl-CoA <=> CoA + 2-Methylacetoacetyl-CoA (R00927, EC 2.3.1.16). Catalysed by acetyl-CoA acyltransferase 2: ACAA2 (100958557); acetyl-CoA acyltransferase: HADHB (100947025); acetyl-CoA acyltransferase 1: ACAA1 (100947919).
- Acetyl-CoA <=> Acetoacetyl-CoA. 2 Acetyl-CoA <=> CoA + Acetoacetyl-CoA (R00238, EC 2.3.1.16, 2.3.1.9). Catalysed by acetyl-CoA C-acetyltransferase: ACAT1 (100947262), ACAT2 (100953561); acetyl-CoA acyltransferase 2: ACAA2; acetyl-CoA acyltransferase: HADHB; acetyl-CoA acyltransferase 1: ACAA1.
- Acetyl-CoA + Acetoacetyl-CoA => (S)-3-Hydroxy-3-methylglutaryl-CoA. (S)-3-Hydroxy-3-methylglutaryl-CoA + CoA <=> Acetyl-CoA + H2O + Acetoacetyl-CoA (R01978, EC 2.3.3.10). Catalysed by hydroxymethylglutaryl-CoA synthase: HMGCS1 (100952307), HMGCS2 (100965413).
- [Dihydrolipoyllysine-residue (2-methylpropanoyl)transferase] S-(2-methylpropanoyl)dihydrolipoyllysine => 2-Methylpropanoyl-CoA + Enzyme N6-(dihydrolipoyl)lysine. 2-Methylpropanoyl-CoA + Enzyme N6-(dihydrolipoyl)lysine <=> CoA + [Dihydrolipoyllysine-residue (2-methylpropanoyl)transferase] S-(2-methylpropanoyl)dihydrolipoyllysine (R02662, EC 2.3.1.168). Catalysed by 2-oxoisovalerate dehydrogenase E2 component (dihydrolipoyl transacylase): DBT.
- 2-Methylpropanoyl-CoA => 2-Methylprop-2-enoyl-CoA. 2-Methylpropanoyl-CoA + Acceptor <=> 2-Methylprop-2-enoyl-CoA + Reduced acceptor (R02661, EC 1.3.8.1, 1.3.8.5, 1.3.8.7, 1.3.99.-). Catalysed by butyryl-CoA dehydrogenase: ACADS; acyl-CoA dehydrogenase: ACADM; short-chain 2-methylacyl-CoA dehydrogenase: ACADSB; isobutyryl-CoA dehydrogenase: ACAD8 (100952851).
- 2-Methylprop-2-enoyl-CoA => (S)-3-Hydroxyisobutyryl-CoA. 2-Methylprop-2-enoyl-CoA + H2O <=> (S)-3-Hydroxyisobutyryl-CoA (R04224, EC 4.2.1.17). Catalysed by enoyl-CoA hydratase: ECHS1; enoyl-CoA hydratase / 3-hydroxyacyl-CoA dehydrogenase / 3,2-trans-enoyl-CoA isomerase: EHHADH; enoyl-CoA hydratase / long-chain 3-hydroxyacyl-CoA dehydrogenase: HADHA, 100959271.
- (S)-3-Hydroxyisobutyryl-CoA => (S)-3-Hydroxyisobutyrate. (S)-3-Hydroxyisobutyryl-CoA + H2O <=> CoA + (S)-3-Hydroxyisobutyrate (R05064, EC 3.1.2.4). Catalysed by 3-hydroxyisobutyryl-CoA hydrolase: 100962737.
- (S)-3-Hydroxyisobutyrate <=> (S)-Methylmalonate semialdehyde. (S)-3-Hydroxyisobutyrate + NAD+ <=> (S)-Methylmalonate semialdehyde + NADH + H+ (R05066, EC 1.1.1.31). Catalysed by 3-hydroxyisobutyrate dehydrogenase: HIBADH (100951137).
- (S)-Methylmalonate semialdehyde => Methylmalonate. (S)-Methylmalonate semialdehyde + NAD+ + H2O <=> Methylmalonate + NADH + H+ (R03869, EC 1.2.1.3). Catalysed by aldehyde dehydrogenase (NAD+): ALDH1B1 (100948065), ALDH2 (100951693), ALDH3A2 (100964249); aldehyde dehydrogenase family 9 member A1: ALDH9A1 (100940587); aldehyde dehydrogenase family 7 member A1: ALDH7A1 (100961474).
- Methylmalonate => (R)-Methylmalonyl-CoA. Methylmalonate + CoA + ATP <=> (R)-Methylmalonyl-CoA + AMP + Diphosphate (R03383, EC 6.2.1.-). Catalysed by malonyl-CoA/methylmalonyl-CoA synthetase: ACSF3 (100960737).
- (S)-Methylmalonate semialdehyde => Methylmalonate. Methylmalonate + Hydrogen peroxide <=> (S)-Methylmalonate semialdehyde + Oxygen + H2O (R03871, EC 1.2.3.1). Catalysed by aldehyde oxidase: AOX2 (100941419), AOX4 (100951638), AOX1 (100952155).
- 3-Methylcrotonyl-CoA <=> 3-Hydroxyisovaleryl-CoA. 3-Hydroxyisovaleryl-CoA <=> 3-Methylcrotonyl-CoA + H2O (R04137, EC 4.2.1.17). Catalysed by enoyl-CoA hydratase: ECHS1; enoyl-CoA hydratase / 3-hydroxyacyl-CoA dehydrogenase / 3,2-trans-enoyl-CoA isomerase: EHHADH; enoyl-CoA hydratase / long-chain 3-hydroxyacyl-CoA dehydrogenase: HADHA, 100959271.
- Acetoacetate <=> Acetoacetyl-CoA. Succinyl-CoA + Acetoacetate <=> Succinate + Acetoacetyl-CoA (R00410, EC 2.8.3.5). Catalysed by 3-oxoacid CoA-transferase: OXCT1 (100949793), 100960316, 100961258.
- Acetoacetate => Acetoacetyl-CoA. ATP + Acetoacetate + CoA <=> AMP + Diphosphate + Acetoacetyl-CoA (R01357, EC 6.2.1.16). Catalysed by acetoacetyl-CoA synthetase: 100957552.
- L-Valine <=> 3-Methyl-2-oxobutanoic acid. L-Valine + 2-Oxoglutarate <=> 3-Methyl-2-oxobutanoic acid + L-Glutamate (R01214, EC 2.6.1.42). Catalysed by branched-chain amino acid aminotransferase: BCAT1, BCAT2.
- (R)-3-Amino-2-methylpropanoate <=> 2-Methyl-3-oxopropanoate. (R)-3-Amino-2-methylpropanoate + Pyruvate <=> 2-Methyl-3-oxopropanoate + L-Alanine (R02050, EC 2.6.1.40). Catalysed by alanine-glyoxylate transaminase / (R)-3-amino-2-methylpropionate-pyruvate transaminase: AGXT2 (100940834).
- 2-Methyl-3-oxopropanoate => Propanoyl-CoA. 2-Methyl-3-oxopropanoate + CoA + NAD+ <=> Propanoyl-CoA + CO2 + NADH + H+ (R00922, EC 1.2.1.27). Catalysed by malonate-semialdehyde dehydrogenase (acetylating) / methylmalonate-semialdehyde dehydrogenase: ALDH6A1 (100947965).
- L-Isoleucine => (S)-3-Methyl-2-oxopentanoic acid. L-Isoleucine + H2O + Oxygen <=> (S)-3-Methyl-2-oxopentanoic acid + Ammonia + Hydrogen peroxide (R02197, EC 1.4.3.2). Catalysed by L-amino-acid oxidase: IL4I1 (100942041).
- L-Isoleucine <=> (S)-3-Methyl-2-oxopentanoic acid. L-Isoleucine + 2-Oxoglutarate <=> (S)-3-Methyl-2-oxopentanoic acid + L-Glutamate (R02199, EC 2.6.1.42). Catalysed by branched-chain amino acid aminotransferase: BCAT1, BCAT2.
- L-3-Aminoisobutanoate <=> (S)-Methylmalonate semialdehyde. L-3-Aminoisobutanoate + 2-Oxoglutarate <=> (S)-Methylmalonate semialdehyde + L-Glutamate (R04188, EC 2.6.1.22). Catalysed by 4-aminobutyrate aminotransferase / (S)-3-amino-2-methylpropionate transaminase: ABAT (100945542).

Modules complete in this genome:
- Leucine degradation, leucine => acetoacetate + acetyl-CoA (M00036)
- Propanoyl-CoA metabolism, propanoyl-CoA => succinyl-CoA (M00741)
